Pathway: Bacterial secretion system - Paracoccus mutanolyticus
KEGG pathway pmut03070
Organism: Paracoccus mutanolyticus (Prokaryotes > Bacteria > Alphaproteobacteria > Paracoccus)
The steps and any description are KEGG's general ones. This genome's genes are matched to them by orthology.
Only part of this genome's gene assignments is listed here.
Class: Environmental Information Processing > Membrane transport

Gram-negative bacteria secrete a wide range of proteins whose functions include biogenesis of organelles, such as pilli and flagella, nutrient acquisition, virulence, and efflux of drugs and other toxins. Six distinct secretion systems have been shown to mediate protein export through the inner and outer membranes of Gram-negative bacteria. These pathways are highly conserved throughout the Gram-negative bacterial species. In Gram-positive bacteria, secreted proteins are commonly translocated across the single membrane by the Sec pathway or the two-arginine (Tat) pathway.

## Genes
* DPM13_09990: preprotein translocase subunit SecA [K03070; EC 7.4.2.8]
* DPM13_07600: protein-export chaperone SecB [K03071]
* DPM13_06215: preprotein translocase subunit SecE [K03073]
* secF (DPM13_16570): protein translocase subunit SecF [K03074]
* DPM13_06035: preprotein translocase subunit SecY [K03076]
* DPM13_04540: signal recognition particle-docking protein FtsY [K03110]
* DPM13_17200: sec-independent translocation protein MttA [K03116]
* tatB (DPM13_17205): twin-arginine translocase subunit TatB [K03117]
* tatC (DPM13_17210): twin-arginine translocase subunit TatC [K03118]
* DPM13_09490: hypothetical protein [K03201]
* yajC (DPM13_16560): preprotein translocase subunit YajC [K03210]
* DPM13_12040: membrane protein insertase YidC [K03217]
